Organism: Populus trichocarpa
Source: MapMan bin assignment (PLAZA 5.0)

Component (2):
LOC18108304, LOC7494403

E2 component Ubc7/13/14 (4):
LOC7458153, LOC7469818, LOC7469819, LOC7489575

Adaptor component HRD3 (2):
- LOC7474823 (ERAD-associated E3 ubiquitin-protein ligase component HRD3A)
- LOC7493488 (ERAD-associated E3 ubiquitin-protein ligase component HRD3A)

Substrate recruitment component OS9 (2):
LOC18099893 LOC18111050

Plant-specific component EBS7 (2):
- LOC7474732 (uncharacterized LOC7474732)
- LOC7490501 (uncharacterized LOC7490501)

Plant-specific component PAWH (2):
LOC18094601 LOC7471637

MapMan bin: Protein homeostasis > ubiquitin-proteasome system > membrane-associated protein degradation > ER-associated protein degradation (ERAD) > HRD1 E3 ubiquitin ligase complex
Identifier: 19.2.4.2.1
Parent bin: Protein homeostasis > ubiquitin-proteasome system > membrane-associated protein degradation > ER-associated protein degradation (ERAD)
Child terms with annotated genes: Protein homeostasis > ubiquitin-proteasome system > membrane-associated protein degradation > ER-associated protein degradation (ERAD) > HRD1 E3 ubiquitin ligase complex > E3 ubiquitin ligase component HRD1 (2); Protein homeostasis > ubiquitin-proteasome system > membrane-associated protein degradation > ER-associated protein degradation (ERAD) > HRD1 E3 ubiquitin ligase complex > E2 ubiquitin-conjugating component Ubc7/13/14 (4); Protein homeostasis > ubiquitin-proteasome system > membrane-associated protein degradation > ER-associated protein degradation (ERAD) > HRD1 E3 ubiquitin ligase complex > adaptor protein component HRD3 (2); Protein homeostasis > ubiquitin-proteasome system > membrane-associated protein degradation > ER-associated protein degradation (ERAD) > HRD1 E3 ubiquitin ligase complex > substrate recruitment component OS9 (2); Protein homeostasis > ubiquitin-proteasome system > membrane-associated protein degradation > ER-associated protein degradation (ERAD) > HRD1 E3 ubiquitin ligase complex > associated plant-specific component EBS7 (2); Protein homeostasis > ubiquitin-proteasome system > membrane-associated protein degradation > ER-associated protein degradation (ERAD) > HRD1 E3 ubiquitin ligase complex > associated plant-specific component PAWH (2)
